7-cyano-7-deazaguanine biosynthesis in Streptomyces corchorusii

Class: Purine metabolism. Proteins placed by automatic annotation (unreviewed entries).

Member: 6-carboxytetrahydropterin synthase (EC 4.1.2.50). Genes: AQJ11_41535 (A0A101PQY5), AQJ11_06180 (A0A101QKS7)
  7,8-dihydroneopterin 3'-triphosphate + H2O = 6-carboxy-5,6,7,8-tetrahydropterin + triphosphate + acetaldehyde + 2 H(+) [RHEA:27966]
